# Redox homeostasis > glutathione-based redox regulation

Organism: Tarenaya hassleriana
Source: MapMan bin assignment (PLAZA 5.0)

Redox homeostasis > glutathione-based redox regulation > glutathione biosynthesis (3):
THA.LOC104806388, THA.LOC104814473, THA.LOC104821704

Redox homeostasis > glutathione-based redox regulation > glutathione degradation (5):
THA.LOC104799365 THA.LOC104811222 THA.LOC104813146 THA.LOC104819923 THA.LOC104823845

Redox homeostasis > glutathione-based redox regulation > glutathione S-transferase activities (45):
- THA.LOC104798837
- THA.LOC104800004
- THA.LOC104800703
- THA.LOC104800705
- THA.LOC104800707
- THA.LOC104800708
- THA.LOC104800792
- THA.LOC104801261
- THA.LOC104801262
- THA.LOC104801263
- THA.LOC104801774
- THA.LOC104804566
- THA.LOC104807146
- THA.LOC104808076
- THA.LOC104809212
- THA.LOC104809990
- THA.LOC104810407
- THA.LOC104810961
- THA.LOC104812081
- THA.LOC104812286
- THA.LOC104815796
- THA.LOC104815837
- THA.LOC104815933
- THA.LOC104816309
- THA.LOC104816310
- THA.LOC104816738
- THA.LOC104816739
- THA.LOC104817504
- THA.LOC104817505
- THA.LOC104819769
- THA.LOC104819778
- THA.LOC104820867
- THA.LOC104820869
- THA.LOC104822084
- THA.LOC104822085
- THA.LOC104822087
- THA.LOC104822088
- THA.LOC104822937
- THA.LOC104822938
- THA.LOC104822939
- THA.LOC104822940
- THA.LOC104822941
- THA.LOC104823580
- THA.LOC104824511
- THA.LOC104826241

Identifier: 10.3
Parent bin: Redox homeostasis
Child terms with annotated genes: Redox homeostasis > glutathione-based redox regulation > glutathione biosynthesis (3); Redox homeostasis > glutathione-based redox regulation > glutathione degradation (5); Redox homeostasis > glutathione-based redox regulation > glutathione S-transferase activities (45)
